A KEGG organism pathway
Organism: Haliscomenobacter hydrossis (Prokaryotes > Bacteria > Bacteroidota > Haliscomenobacter)
The steps and any description are KEGG's general ones. This genome's genes are matched to them by orthology.

Reaction sequence 1:
(1) Chorismate => Anthranilate. Chorismate + Ammonia <=> Anthranilate + Pyruvate + H2O (R00985, EC 4.1.3.27). Catalysed by anthranilate synthase component I: Halhy_4995; anthranilate synthase component II: Halhy_4994. Alternatively: Chorismate + L-Glutamine <=> Anthranilate + Pyruvate + L-Glutamate (R00986, EC 4.1.3.27). Catalysed by anthranilate synthase component I: Halhy_4995; anthranilate synthase component II: Halhy_4994.
(2) Anthranilate <=> N-(5-Phospho-D-ribosyl)anthranilate. N-(5-Phospho-D-ribosyl)anthranilate + Diphosphate <=> Anthranilate + 5-Phospho-alpha-D-ribose 1-diphosphate (R01073, EC 2.4.2.18). Catalysed by anthranilate phosphoribosyltransferase: Halhy_4993.
(3) N-(5-Phospho-D-ribosyl)anthranilate <=> 1-(2-Carboxyphenylamino)-1-deoxy-D-ribulose 5-phosphate (R03509, EC 5.3.1.24). Catalysed by phosphoribosylanthranilate isomerase: Halhy_4991, Halhy_1877.
(4) 1-(2-Carboxyphenylamino)-1-deoxy-D-ribulose 5-phosphate <=> Indoleglycerol phosphate. 1-(2-Carboxyphenylamino)-1-deoxy-D-ribulose 5-phosphate <=> Indoleglycerol phosphate + CO2 + H2O (R03508, EC 4.1.1.48). Catalysed by indole-3-glycerol phosphate synthase: Halhy_4992.
(5) Indoleglycerol phosphate <=> L-Tryptophan. L-Serine + Indoleglycerol phosphate <=> L-Tryptophan + D-Glyceraldehyde 3-phosphate + H2O (R02722, EC 4.2.1.20). Catalysed by tryptophan synthase alpha chain: Halhy_4989; tryptophan synthase beta chain: Halhy_4990; tryptophan synthase beta chain: Halhy_2938.

Reaction sequence 2 (genes listed for only part of it):
(1) Phosphoenolpyruvate + D-Erythrose 4-phosphate => 2-Dehydro-3-deoxy-D-arabino-heptonate 7-phosphate. Reaction R01826. No gene is listed for this step.
(2) 2-Dehydro-3-deoxy-D-arabino-heptonate 7-phosphate => 3-Dehydroquinate. 2-Dehydro-3-deoxy-D-arabino-heptonate 7-phosphate <=> 3-Dehydroquinate + Orthophosphate (R03083, EC 4.2.3.4). Catalysed by 3-dehydroquinate synthase: Halhy_3620.
(3) 3-Dehydroquinate <=> 3-Dehydroshikimate. 3-Dehydroquinate <=> 3-Dehydroshikimate + H2O (R03084, EC 4.2.1.10). Catalysed by 3-dehydroquinate dehydratase II: Halhy_2770.
(4) 3-Dehydroshikimate <=> Shikimate. Reaction R02413. No gene is listed for this step.
(5) Shikimate => Shikimate 3-phosphate. ATP + Shikimate <=> ADP + Shikimate 3-phosphate (R02412, EC 2.7.1.71). Catalysed by shikimate kinase: Halhy_5946.
(6) Shikimate 3-phosphate <=> 5-O-(1-Carboxyvinyl)-3-phosphoshikimate. Phosphoenolpyruvate + Shikimate 3-phosphate <=> Orthophosphate + 5-O-(1-Carboxyvinyl)-3-phosphoshikimate (R03460, EC 2.5.1.19). Catalysed by 3-phosphoshikimate 1-carboxyvinyltransferase: Halhy_3795.
(7) 5-O-(1-Carboxyvinyl)-3-phosphoshikimate => Chorismate. 5-O-(1-Carboxyvinyl)-3-phosphoshikimate <=> Chorismate + Orthophosphate (R01714, EC 4.2.3.5). Catalysed by chorismate synthase: Halhy_5525.

Reaction sequence 3:
(1) Chorismate <=> Prephenate (R01715, EC 5.4.99.5). Catalysed by chorismate mutase: Halhy_0625.
(2) Prephenate => Phenylpyruvate. Prephenate <=> Phenylpyruvate + H2O + CO2 (R01373, EC 4.2.1.51). Catalysed by prephenate dehydratase: Halhy_0622.
(3) Phenylpyruvate <=> L-Phenylalanine. L-Phenylalanine + 2-Oxoglutarate <=> Phenylpyruvate + L-Glutamate (R00694, EC 2.6.1.1, 2.6.1.9). Catalysed by aspartate aminotransferase: Halhy_0199, Halhy_6152; histidinol-phosphate aminotransferase: Halhy_3197, Halhy_5011, Halhy_3419.

Reaction sequence 4:
(1) Chorismate <=> Prephenate. Reaction R01715 (Halhy_0625), as in step 1 of reaction sequence 3.
(2) Prephenate <=> 3-(4-Hydroxyphenyl)pyruvate. Prephenate + NAD+ <=> 3-(4-Hydroxyphenyl)pyruvate + CO2 + NADH + H+ (R01728, EC 1.3.1.12). Catalysed by prephenate dehydrogenase: Halhy_0624.
(3) 3-(4-Hydroxyphenyl)pyruvate <=> L-Tyrosine. L-Tyrosine + 2-Oxoglutarate <=> 3-(4-Hydroxyphenyl)pyruvate + L-Glutamate (R00734, EC 2.6.1.1, 2.6.1.9). Catalysed by aspartate aminotransferase: Halhy_0199, Halhy_6152; histidinol-phosphate aminotransferase: Halhy_3197, Halhy_5011, Halhy_3419.

Further reactions:
  L-Arogenate => L-Phenylalanine. L-Arogenate <=> L-Phenylalanine + H2O + CO2 (R00691, EC 4.2.1.51). Catalysed by prephenate dehydratase: Halhy_0622.
  Indoleglycerol phosphate <=> Indole. Indoleglycerol phosphate <=> Indole + D-Glyceraldehyde 3-phosphate (R02340, EC 4.2.1.20). Catalysed by tryptophan synthase alpha chain: Halhy_4989; tryptophan synthase beta chain: Halhy_4990; tryptophan synthase beta chain: Halhy_2938.
  Indole => L-Tryptophan. L-Serine + Indole <=> L-Tryptophan + H2O (R00674, EC 4.2.1.20). Catalysed by tryptophan synthase alpha chain: Halhy_4989; tryptophan synthase beta chain: Halhy_4990; tryptophan synthase beta chain: Halhy_2938.

Name of this pathway: Phenylalanine, tyrosine and tryptophan biosynthesis - Haliscomenobacter hydrossis
KEGG pathway hhy00400
Class: Metabolism > Amino acid metabolism

Modules complete in this genome:
  Tryptophan biosynthesis, chorismate => tryptophan (M00023)
